Pathway: Lysine biosynthesis - Borreliella californiensis
KEGG pathway bcaf00300
Organism: Borreliella californiensis (Prokaryotes > Bacteria > Spirochaetota > Borreliella)
The steps and any description are KEGG's general ones. This genome's genes are matched to them by orthology.
Only part of this genome's gene assignments is listed here.
Class: Metabolism > Amino acid metabolism

## Reactions
* meso-2,6-Diaminoheptanedioate => UDP-N-acetylmuramoyl-L-alanyl-gamma-D-glutamyl-meso-2,6-diaminopimelate. ATP + UDP-N-acetylmuramoyl-L-alanyl-D-glutamate + meso-2,6-Diaminoheptanedioate <=> ADP + Orthophosphate + UDP-N-acetylmuramoyl-L-alanyl-gamma-D-glutamyl-meso-2,6-diaminopimelate (R02788, EC 6.3.2.13). Catalysed by UDP-N-acetylmuramoyl-L-alanyl-D-glutamate--2,6-diaminopimelate ligase: QIA17_01510.
